A KEGG organism pathway
Organism: Spinacia oleracea (spinach) (Eukaryotes > Plants > Eudicots > Goosefoot family)
Projected from a reference pathway through KEGG orthologs, so not all of it need apply to this organism.
Only part of this genome's gene assignments is listed here.

Genes:
  110787204: 1-phosphatidylinositol-3-phosphate 5-kinase FAB1B-like [K00921; EC 2.7.1.150]
  110787850: putative 1-phosphatidylinositol-3-phosphate 5-kinase FAB1D [K00921; EC 2.7.1.150]
  110796788: 1-phosphatidylinositol-3-phosphate 5-kinase FAB1B-like [K00921; EC 2.7.1.150]
  110803406: putative 1-phosphatidylinositol-3-phosphate 5-kinase FAB1C isoform X1 [K00921; EC 2.7.1.150]
  110778322: triacylglycerol lipase 1 [K01052; EC 3.1.1.13]
  110791488: triacylglycerol lipase 2-like isoform X1 [K01052; EC 3.1.1.13]
  110795412: uncharacterized protein LOC110795412 [K01074; EC 3.1.2.22]
  110776355: alpha-N-acetylglucosaminidase isoform X1 [K01205; EC 3.2.1.50]
  110782237: alpha-L-fucosidase 1-like [K01206; EC 3.2.1.51]
  110782426: alpha-L-fucosidase 1-like [K01206; EC 3.2.1.51]
  110792871: alpha-L-fucosidase 1 [K01206; EC 3.2.1.51]
  110794569: cathepsin B-like protease 2 [K01363; EC 3.4.22.1]
  110805191: pro-cathepsin H-like [K01366; EC 3.4.22.16]
  110789235: vacuolar-processing enzyme gamma-isozyme-like [K01369; EC 3.4.22.34]
  110789263: vacuolar-processing enzyme gamma-isozyme-like [K01369; EC 3.4.22.34]
  110789264: vacuolar-processing enzyme-like [K01369; EC 3.4.22.34]
  110789265: vacuolar-processing enzyme-like [K01369; EC 3.4.22.34]
  110795232: vacuolar-processing enzyme beta-isozyme [K01369; EC 3.4.22.34]
  110789554: cysteine protease RD19A-like [K01373; EC 3.4.22.41]
  110798765: probable cysteine protease RD19D [K01373; EC 3.4.22.41]
  110801396: cysteine protease RD19A-like [K01373; EC 3.4.22.41]
  110782255: probable isoaspartyl peptidase\/L-asparaginase 3 isoform X1 [K01444; EC 3.5.1.26]
  110783397: V-type H+-transporting ATPase subunit H [K02144]
  110792750: V-type proton ATPase catalytic subunit A [K02145; EC 7.1.2.2]
  110778992: V-type H+-transporting ATPase subunit d [K02146]
  110791113: V-type H+-transporting ATPase subunit B [K02147]
  110782494: V-type H+-transporting ATPase subunit C [K02148]
  110802353: V-type H+-transporting ATPase subunit D [K02149]
  110778323: V-type proton ATPase subunit E [K02150]
  110789149: V-type proton ATPase subunit E-like [K02150]
  110789150: V-type proton ATPase subunit E-like [K02150]
  110783727: V-type H+-transporting ATPase subunit F [K02151]
  110775847: V-type proton ATPase subunit G 1 [K02152]
  110779044: V-type proton ATPase subunit G 1-like [K02152]
  110802853: V-type proton ATPase subunit e2 [K02153]
  110789556: V-type proton ATPase subunit a3-like [K02154]
  110788636: V-type proton ATPase 16 kDa proteolipid subunit [K02155]
  110794526: clathrin heavy chain 1 [K04646]
  110798624: clathrin heavy chain 1-like [K04646]
  110784640: chloride channel protein CLC-b [K05016]
  110804466: serine/threonine-protein kinase TOR isoform X1 [K07203; EC 2.7.11.1]
  110790221: regulatory-associated protein of TOR 1 [K07204]
  110775025: ras-related protein RABG3c [K07897; EC 3.6.5.2]
  110775702: ras-related protein Rab7A [K07897; EC 3.6.5.2]
  110784923: ras-related protein Rab7-like [K07897; EC 3.6.5.2]
  110798579: ras-related protein Rab7 [K07897; EC 3.6.5.2]
  110805514: ras-related protein Rab7 [K07897; EC 3.6.5.2]
  110800821: ADP-ribosylation factor-like protein 8b [K07955]
  110804432: ADP-ribosylation factor-like protein 8c [K07955]
  110786993: target of rapamycin complex subunit LST8-1 [K08266]
  110783502: vesicle-associated membrane protein 711-like [K08515]
  110788397: vesicle-associated membrane protein 711-like [K08515]
  110804683: vesicle-associated membrane protein 714 isoform X1 [K08515]
  110794533: uncharacterized protein LOC110794533 [K11137]
  110783697: AP-2 complex subunit alpha-1-like [K11824]
  110779774: AP-2 complex subunit mu [K11826]
  110802969: AP-2 complex subunit sigma [K11827]
  110785844: beta-galactosidase 17 [K12309; EC 3.2.1.23]
  110783385: beta-hexosaminidase 3 [K12373; EC 3.2.1.52]
  110798825: beta-hexosaminidase 1 [K12373; EC 3.2.1.52]
  110802174: beta-hexosaminidase 2 [K12373; EC 3.2.1.52]
  110785130: saposin [K12382]
  110776382: uncharacterized protein LOC110776382 [K12385]
  110805965: uncharacterized protein LOC110805965 [K12385]
  110782916: AP-1 complex subunit gamma-2-like [K12391]
  110784953: beta-adaptin-like protein C [K12392]
  110799218: AP-1 complex subunit mu-2 [K12393]
  110799638: AP-1 complex subunit mu-2-like [K12393]
  110779684: AP-1 complex subunit sigma-2 [K12394]
  110798043: AP-1 complex subunit sigma-1-like [K12394]
  110804498: AP-3 complex subunit delta [K12396]
  110794823: AP3-complex subunit beta-A isoform X1 [K12397]
  110792934: AP-3 complex subunit mu [K12398]
  110777016: AP-3 complex subunit sigma-like [K12399]
  110788657: AP-3 complex subunit sigma-like [K12399]
  110794755: AP-4 complex subunit epsilon [K12400]
  110799691: AP-4 complex subunit mu isoform X1 [K12402]
  110793590: AP-4 complex subunit sigma [K12403]
  110791038: amino acid transporter AVT3C-like [K14209]
  110804579: purple acid phosphatase 3-like [K14379; EC 3.1.3.2]
  110783491: protein NRT1/ PTR FAMILY 8.3-like [K14638]
  110783492: protein NRT1/ PTR FAMILY 8.3-like isoform X1 [K14638]
  110783493: protein NRT1/ PTR FAMILY 8.3-like [K14638]
  110783496: protein NRT1/ PTR FAMILY 8.3-like [K14638]
  110783497: protein NRT1/ PTR FAMILY 8.3-like [K14638]
  110794768: protein NRT1/ PTR FAMILY 8.1-like [K14638]
  110803109: protein NRT1/ PTR FAMILY 7.2-like [K14638]
  110778643: equilibrative nucleotide transporter 3-like [K15014]
  110778645: equilibrative nucleotide transporter 3-like [K15014]
  110781157: equilibrative nucleotide transporter 1-like [K15014]
  110782935: equilibrative nucleotide transporter 1-like [K15014]
  110782936: equilibrative nucleotide transporter 1-like [K15014]
  110796833: equilibrative nucleotide transporter 8 [K15014]
  110791299: biogenesis of lysosome-related organelles complex 1 subunit 2 [K16750]
  110783569: vacuolar protein sorting-associated protein 26A [K18466]
  110775855: vacuolar protein sorting-associated protein 29 [K18467]
  110777644: vacuolar protein sorting-associated protein 35A-like [K18468]
  110805173: vacuolar protein sorting-associated protein 35B-like [K18468]
  110787929: uncharacterized protein LOC110787929 [K19022]
  110785006: AP-5 complex subunit mu [K19023]
  110776846: uncharacterized protein LOC110776846 [K19025]
  110796306: uncharacterized protein LOC110796306 [K19026]
  110801661: uncharacterized protein LOC110801661 [K19027]
  110781744: uncharacterized protein LOC110781744 [K19525]
  110795528: uncharacterized protein LOC110795528 [K19525]
  110785577: vacuolar protein-sorting-associated protein 11 homolog [K20179]
  130461298: vacuolar protein-sorting-associated protein 11 homolog [K20179]
  110798576: protein VACUOLELESS1 [K20180]
  110805031: vacuolar sorting protein 18 [K20181]
  110788567: vacuolar protein-sorting-associated protein 33 homolog isoform X1 [K20182]
  110797922: vacuolar protein-sorting-associated protein 33 homolog isoform X1 [K20182]
  110788659: vacuolar sorting protein 39 [K20183]
  110783732: vacuolar protein sorting-associated protein 41 homolog [K20184]
  110790917: biogenesis of lysosome-related organelles complex 1 subunit 1 [K20185]
  110789018: uncharacterized protein LOC110789018 [K20403]
  110778738: oxysterol-binding protein-related protein 2B-like isoform X2 [K20456]
  110785941: oxysterol-binding protein-related protein 1C isoform X1 [K20456]
  110793577: oxysterol-binding protein-related protein 1D [K20456]
  110785061: kxDL motif-containing protein LO9-177 [K20818]
  110793365: metal transporter Nramp3.2-like [K21398]
  110793424: metal transporter Nramp2-like [K21398]
  110798462: metal transporter Nramp3.1-like [K21398]
  110801340: metal transporter Nramp7.2-like [K21398]
  110805077: metal transporter Nramp6-like [K21398]
  110786463: uncharacterized protein LOC110786463 isoform X1 [K24155]
  110805598: uncharacterized protein LOC110805598 isoform X1 [K24738]

Name of this pathway: Lysosome - Spinacia oleracea (spinach)
KEGG pathway soe04142
Class: Cellular Processes > Transport and catabolism

Lysosomes are membrane-delimited organelles in animal cells serving as the cell's main digestive compartment to which all sorts of macromolecules are delivered for degradation. They contain more than 40 hydrolases in an acidic environment (pH of about 5). After synthesis in the ER, lysosomal enzymes are decorated with mannose-6-phosphate residues, which are recognized by mannose-6-phosphate receptors in the trans-Golgi network. They are packaged into clathrin-coated vesicles and are transported to late endosomes. Substances for digestion are acquired by the lysosomes via a series of processes including endocytosis, phagocytosis, and autophagy.
